Purine and Pyrimidine Biosynthesis in Olsenella scatoligenes SK9K4
Subsystem of EMBL GEMs Olsenella scatoligenes SK9K4, a genome-scale metabolic model of Olsenella scatoligenes SK9K4. It holds 23 reactions and 20 genes.
The model file names no subsystems; reactions are grouped by the subsystem or pathway that their identifiers have in BiGG, VMH, KEGG or MetaCyc, so a group may be only a fragment of its pathway.

1. Adenylosuccinate synthase, EC 6.3.4.4
   L-Aspartate + GTP + IMP → N6-(1,2-Dicarboxyethyl)-AMP + GDP + 2 H+ + Phosphate  (cytosol)
   Genes: WP_059052574.1

2. Adenylsuccinate lyase, EC 4.3.2.2
   N6-(1,2-Dicarboxyethyl)-AMP ⇌ AMP + Fumarate  (cytosol)
   Genes: WP_059052658.1

3. Adenylosuccinate lyase, EC 4.3.2.2
   (S)-2-[5-Amino-1-(5-phospho-D-ribosyl)imidazole-4-carboxamido]succinate ⇌ 5-Amino-1-(5-Phospho-D-ribosyl)imidazole-4-carboxamide + Fumarate  (cytosol)
   Genes: WP_059052658.1

4. Phosphoribosylaminoimidazolecarboxamide formyltransferase, EC 2.1.2.3
   10-Formyltetrahydrofolate + 5-Amino-1-(5-Phospho-D-ribosyl)imidazole-4-carboxamide ⇌ 5-Formamido-1-(5-phospho-D-ribosyl)imidazole-4-carboxamide + 5,6,7,8-Tetrahydrofolate  (cytosol)
   Genes: WP_059053175.1

5. IMP cyclohydrolase, EC 3.5.4.10
   H2O + IMP ⇌ 5-Formamido-1-(5-phospho-D-ribosyl)imidazole-4-carboxamide  (cytosol)
   Genes: WP_059053175.1

6. Phosphoribosylglycinamide formyltransferase, EC 2.1.2.2
   10-Formyltetrahydrofolate + N1-(5-Phospho-D-ribosyl)glycinamide ⇌ N2-Formyl-N1-(5-phospho-D-ribosyl)glycinamide + H+ + 5,6,7,8-Tetrahydrofolate  (cytosol)
   Genes: WP_059052556.1

7. Phosphoribosylformylglycinamidine synthase, EC 6.3.5.3
   ATP + N2-Formyl-N1-(5-phospho-D-ribosyl)glycinamide + L-Glutamine + H2O → ADP + 2-(Formamido)-N1-(5-phospho-D-ribosyl)acetamidine + L-Glutamate + H+ + Phosphate  (cytosol)
   Genes: WP_059054978.1

8. Phosphoribosylaminoimidazole synthase, EC 6.3.3.1
   ATP + 2-(Formamido)-N1-(5-phospho-D-ribosyl)acetamidine → ADP + 5-amino-1-(5-phospho-D-ribosyl)imidazole + 2 H+ + Phosphate  (cytosol)
   Genes: WP_059052558.1

9. Phosphoribosylaminoimidazole carboxylase, EC 6.3.4.18
   5-amino-1-(5-phospho-D-ribosyl)imidazole + ATP + Bicarbonate → 5-phosphoribosyl-5-carboxyaminoimidazole + ADP + H+ + Phosphate  (cytosol)
   Genes: WP_059053873.1

10. Phosphoribosylaminoimidazole carboxylase (mutase rxn), EC 5.4.99.18
   5-amino-1-(5-phospho-D-ribosyl)imidazole-4-carboxylate ⇌ 5-phosphoribosyl-5-carboxyaminoimidazole  (cytosol)
   Genes: WP_059053873.1

11. Aspartate carbamoyltransferase, EC 2.1.3.2
   L-Aspartate + Carbamoyl phosphate → N-Carbamoyl-L-aspartate + H+ + Phosphate  (cytosol)
   Genes: WP_032111710.1

12. Dihydroorotase, EC 3.5.2.3
   (S)-Dihydroorotate + H2O ⇌ N-Carbamoyl-L-aspartate + H+  (cytosol)
   Genes: WP_059054183.1

13. CTP synthase (glutamine), EC 6.3.4.2
   ATP + L-Glutamine + H2O + UTP → ADP + CTP + L-Glutamate + 2 H+ + Phosphate  (cytosol)
   Genes: WP_059055736.1

14. Dihydroorotic acid (menaquinone-8)
   (S)-Dihydroorotate + Menaquinone 8 → Menaquinol 8 + Orotate  (cytosol)
   Genes: WP_059054187.1 and WP_082667300.1

15. Orotate phosphoribosyltransferase, EC 2.4.2.10
   Orotidine 5'-phosphate + Diphosphate ⇌ Orotate + 5-Phospho-alpha-D-ribose 1-diphosphate  (cytosol)
   Genes: WP_059053235.1

16. Glutamine phosphoribosyldiphosphate amidotransferase, EC 2.4.2.14
   L-Glutamine + H2O + 5-Phospho-alpha-D-ribose 1-diphosphate → L-Glutamate + Diphosphate + 5-Phospho-beta-D-ribosylamine  (cytosol)
   Genes: WP_082667232.1

17. Phosphoribosylglycinamide synthase, EC 6.3.4.13
   ATP + Glycine + 5-Phospho-beta-D-ribosylamine ⇌ ADP + N1-(5-Phospho-D-ribosyl)glycinamide + H+ + Phosphate  (cytosol)
   Genes: WP_059052572.1

18. IMP dehydrogenase, EC 1.1.1.205
   H2O + IMP + NAD+ → H+ + NADH + Xanthosine 5'-phosphate  (cytosol)
   Genes: WP_059055543.1

19. GMP synthase, EC 6.3.5.2
   ATP + Ammonium + Xanthosine 5'-phosphate → AMP + GMP + 2 H+ + Diphosphate  (cytosol)
   Genes: WP_059055995.1

20. Guanylate kinase  GMPdATP, EC 2.7.4.8
   DATP + GMP ⇌ DADP + GDP  (cytosol)
   Genes: WP_059054192.1

21. GMP synthase, EC 6.3.5.2
   ATP + L-Glutamine + H2O + Xanthosine 5'-phosphate → AMP + L-Glutamate + GMP + 2 H+ + Diphosphate  (cytosol)
   Genes: WP_059055995.1

22. Orotidine-5'-phosphate decarboxylase, EC 4.1.1.23
   H+ + Orotidine 5'-phosphate → CO2 + UMP  (cytosol)
   Genes: WP_059054189.1

23. Phosphoribosylaminoimidazolesuccinocarboxamide synthase, EC 6.3.2.6
   5-amino-1-(5-phospho-D-ribosyl)imidazole-4-carboxylate + L-Aspartate + ATP → (S)-2-[5-Amino-1-(5-phospho-D-ribosyl)imidazole-4-carboxamido]succinate + ADP + H+ + Phosphate  (cytosol)
   Genes: WP_059054005.1

Genes: WP_059052658.1, WP_059052574.1, WP_059053175.1, WP_059053873.1, WP_032111710.1, WP_059055736.1, WP_059054187.1, WP_082667300.1, WP_059054183.1, WP_059052556.1, WP_059054192.1, WP_082667232.1, WP_059055995.1, WP_059055543.1, WP_059054189.1, WP_059053235.1, WP_059052572.1, WP_059052558.1, WP_059054005.1, WP_059054978.1